L-histidine degradation into L-glutamate in Aestuariibaculum marinum

Class: Amino-acid degradation. Proteins placed by automatic annotation (unreviewed entries).

Sub-pathway: N-formimidoyl-L-glutamate from L-histidine
Step 1 of 3: histidine ammonia-lyase (EC 4.3.1.3). Genes: hutH (ICJ85_10140, A0A8J6PX37)
  L-histidine = trans-urocanate + NH4(+) [RHEA:21232]
Step 2 of 3: urocanate hydratase (EC 4.2.1.49). Genes: ICJ85_10145 (A0A8J6PWR6)
  4-imidazolone-5-propanoate = trans-urocanate + H2O [RHEA:13101]
Step 3 of 3: imidazolonepropionase (EC 3.5.2.7). Genes: hutI (ICJ85_10150, A0A8J6Q4Y4)
  4-imidazolone-5-propanoate + H2O = N-formimidoyl-L-glutamate [RHEA:23660]
